Protein modification > phosphorylation > bifunctional protein kinase and mRNA endoribonuclease (IRE)
Arabidopsis thaliana, MapMan bin assignment (PLAZA 5.0)

Identifier: 18.4.12
Parent bin: Protein modification > phosphorylation

Genes assigned to this bin (3):
- AT3G11870 (Endoribonuclease/protein kinase IRE1-like protein)
- IRE1-1 (inositol requiring 1-1)
- IRE1A (Endoribonuclease/protein kinase IRE1-like protein)
